L-threonine biosynthesis in Thermaerobacter subterraneus DSM 13965

Class: Amino-acid biosynthesis. Proteins placed by automatic annotation (unreviewed entries).

Sub-pathway: L-threonine from L-aspartate
Step 1 of 5: aspartate kinase (EC 2.7.2.4). Genes: ThesuDRAFT_02178 (K6PNH4), ThesuDRAFT_00218 (K6PYM9)
  L-aspartate + ATP = 4-phospho-L-aspartate + ADP [RHEA:23776]
Step 2 of 5: aspartate-semialdehyde dehydrogenase (EC 1.2.1.11). Genes: asd (ThesuDRAFT_00219, K6NXP8)
  L-aspartate 4-semialdehyde + phosphate + NADP(+) = 4-phospho-L-aspartate + NADPH + H(+) [RHEA:24284]
Step 3 of 5: homoserine dehydrogenase (EC 1.1.1.3). Genes: ThesuDRAFT_01589 (K6Q3Y3)
  L-homoserine + NADP(+) = L-aspartate 4-semialdehyde + NADPH + H(+) [RHEA:15761]
Step 4 of 5: homoserine kinase (EC 2.7.1.39). Genes: thrB (ThesuDRAFT_01105, K6QEP8)
  L-homoserine + ATP = O-phospho-L-homoserine + ADP + H(+) [RHEA:13985]
Step 5 of 5: threonine synthase (EC 4.2.3.1). Genes: ThesuDRAFT_01104 (K6P2Q3)
  O-phospho-L-homoserine + H2O = L-threonine + phosphate [RHEA:10840]
